Organism: Hydrogenovibrio crunogenus. Proteins placed by automatic annotation (unreviewed entries).

Other members. Genes: acpP (GHNINEIG_00705, A0A4P7NY37)

Pathway: KDO(2)-lipid A biosynthesis (glycolipid biosynthesis) in Hydrogenovibrio crunogenus.
